Organism: Allocatelliglobosispora scoriae. Proteins placed by automatic annotation (unreviewed entries).

Sub-pathway: IMP from hypoxanthine
Step 1 of 1: hypoxanthine phosphoribosyltransferase (EC 2.4.2.8). Genes: F4553_004619 (A0A841BWY3)
  IMP + diphosphate = hypoxanthine + 5-phospho-alpha-D-ribose 1-diphosphate [RHEA:17973]
  GMP + diphosphate = guanine + 5-phospho-alpha-D-ribose 1-diphosphate [RHEA:25424]

Pathway: IMP biosynthesis via salvage pathway (purine metabolism) in Allocatelliglobosispora scoriae.
